# Chloroalkane and chloroalkene degradation - Sediminicoccus rosea
KEGG pathway srf00625
Organism: Sediminicoccus rosea (Prokaryotes > Bacteria > Alphaproteobacteria > Sediminicoccus)
The steps and any description are KEGG's general ones. This genome's genes are matched to them by orthology.
Class: Metabolism > Xenobiotics biodegradation and metabolism

Reactions
  Chloroacetaldehyde => Chloroacetic acid. Chloroacetaldehyde + NAD+ + H2O <=> Chloroacetic acid + NADH + H+ (R05286, EC 1.2.1.3). Catalysed by aldehyde dehydrogenase (NAD+): LHU95_10375, LHU95_12930.
  Chloroacetic acid => Glycolate. Chloroacetic acid + H2O <=> Glycolate + Hydrochloric acid (R05287, EC 3.8.1.2, 3.8.1.3). Catalysed by 2-haloacid dehalogenase: LHU95_14365, LHU95_16295, LHU95_16580; haloacetate dehalogenase: LHU95_22855.
  trans-3-Chloro-2-propene-1-ol => trans-3-Chloroallyl aldehyde. trans-3-Chloro-2-propene-1-ol + NAD+ <=> trans-3-Chloroallyl aldehyde + NADH + H+ (R05233, EC 1.1.1.1). Catalysed by S-(hydroxymethyl)glutathione dehydrogenase / alcohol dehydrogenase: LHU95_14270; alcohol dehydrogenase, propanol-preferring: LHU95_07015.
  trans-3-Chloroallyl aldehyde => trans-3-Chloroacrylic acid. trans-3-Chloroallyl aldehyde + H2O <=> trans-3-Chloroacrylic acid + 2 H+ (R05237, EC 1.2.1.3). Catalysed by aldehyde dehydrogenase (NAD+): LHU95_10375, LHU95_12930.
  cis-3-Chloro-2-propene-1-ol => cis-3-Chloroallyl aldehyde. cis-3-Chloro-2-propene-1-ol + NAD+ <=> cis-3-Chloroallyl aldehyde + NADH + H+ (R05234, EC 1.1.1.1). Catalysed by S-(hydroxymethyl)glutathione dehydrogenase / alcohol dehydrogenase: LHU95_14270; alcohol dehydrogenase, propanol-preferring: LHU95_07015.
  cis-3-Chloroallyl aldehyde => cis-3-Chloroacrylic acid. cis-3-Chloroallyl aldehyde + H2O <=> cis-3-Chloroacrylic acid + 2 H+ (R05238, EC 1.2.1.3). Catalysed by aldehyde dehydrogenase (NAD+): LHU95_10375, LHU95_12930.

Compounds on the reference map, across all species
CO2; Acetyl-CoA; Glyoxylate; Formate; Formaldehyde; Acetaldehyde; Glycolate; Oxalate; 3-Oxopropanoate; CO; Ethylene glycol; Acetylene; Dichloromethane; Ethylene; Ethylene oxide; trans-1,3-Dichloropropene; cis-1,3-Dichloropropene; trans-3-Chloro-2-propene-1-ol; cis-3-Chloro-2-propene-1-ol; trans-3-Chloroallyl aldehyde; trans-3-Chloroacrylic acid; cis-3-Chloroacrylic acid; 1,2-Dichloroethane; 2-Chloroethanol; Chloroacetaldehyde; Chloroacetic acid; Tetrachloroethene; Trichloroethene; trans-1,2-Dichloroethene; cis-1,2-Dichloroethene; Vinyl chloride; Trichloroethanol; TCE epoxide; Dichloroacetate; Trichloroacetate; Chloral; cis-3-Chloroallyl aldehyde; 1,1,1-Trichloroethane; 1,1-Dichloroethane; Chloroethane; Chloroethylene oxide; 2-Hydroxyethyl-CoM; 2-Chloro-2-hydroxyethyl-CoM

Related pathways
  Pyruvate metabolism; Glyoxylate and dicarboxylate metabolism; Methane metabolism
